(R)-pantothenate biosynthesis in Zopfia rhizophila CBS 207.26

Class: Cofactor biosynthesis. Proteins placed by automatic annotation (unreviewed entries).

Sub-pathway: (R)-pantoate from 3-methyl-2-oxobutanoate
Step 1 of 2: 3-methyl-2-oxobutanoate hydroxymethyltransferase (EC 2.1.2.11). Genes: K469DRAFT_618414 (A0A6A6EQV2)
  (6R)-5,10-methylene-5,6,7,8-tetrahydrofolate + 3-methyl-2-oxobutanoate + H2O = 2-dehydropantoate + (6S)-5,6,7,8-tetrahydrofolate [RHEA:11824]

Sub-pathway: (R)-pantothenate from (R)-pantoate and beta-alanine
Step 1 of 1: pantoate--beta-alanine ligase (AMP-forming) (EC 6.3.2.1). Genes: K469DRAFT_748476 (A0A6A6EC15)
  (R)-pantoate + beta-alanine + ATP = (R)-pantothenate + AMP + diphosphate + H(+) [RHEA:10912]
